Organism: Prevotella intermedia ATCC 25611 = DSM 20706
Category: Metabolite Pathway / Metabolic
Propagated by homology from SMP0000983

Description
The glyoxylate cycle starts with the interaction of Acetyl-Coa with a water molecule and Oxalacetic acid interact through a Citrate synthase resulting in a release of a coenzyme a and citric acid. The citric acid gets dehydrated through a citrate hydro-lyase resulting in the release of a water molecule and cis-Aconitic acid. The cis-Aconitic acid is then hydrated in an reversible reaction through an aconitate hydratase resulting in an Isocitric acid. The isocitric acid then interacts in a reversible reaction through isocitrate lyase resulting in the release of a succinic acid and a glyoxylic acid. The glyoxylic acid then reacts in a reversible reaction with an acetyl-coa, and a water molecule in a reversible reaction, resulting in a release of a coenzyme A, a hydrogen ion and an L-malic acid. The L-malic acid interacts in a reversible reaction through a NAD driven malate dehydrogenase resulting in the release of NADH, a hydrogen ion and an Oxalacetic acid.

Proteins
Aminoacyl-histidine dipeptidase; Malate dehydrogenase

Genes in the diagram
BWX39_06245, BWX39_03305, BWX39_04160, BWX39_02905, BWX39_01140, BWX39_00120, BWX39_11345

Compounds and other labels in the diagram
Acetyl-CoA; cis-Aconitic acid; Citric acid; Coenzyme A; Glyoxylic acid; Hydrogen Ion; Hydroxypropanedioic acid; Isocitric acid; L-Malic acid; Magnesium; Malate ; NAD; NADH; Oxalacetic acid; Protein; Succinic acid; trans-Aconitic acid; Water

Reactions among these elements
1. L-Malic acid + NAD => Oxalacetic acid + NADH + Hydrogen Ion; catalyst: malate dehydrogenase, Malate dehydrogenase
2. Oxalacetic acid => Citric acid
3. cis-Aconitic acid => trans-Aconitic acid

Pathway: Secondary Metabolites: Glyoxylate Cycle (SMP0446878)